A KEGG organism pathway
Organism: Poecilia reticulata (guppy) (Eukaryotes > Animals > Fishes > other Teleostei)
The steps and any description are KEGG's general ones. This genome's genes are matched to them by orthology.

Reaction sequence 1
Step 1: 3-Phospho-D-glycerate <=> 3-Phosphonooxypyruvate. 3-Phospho-D-glycerate + NAD+ <=> 3-Phosphonooxypyruvate + NADH + H+ (R01513, EC 1.1.1.95). Catalysed by D-3-phosphoglycerate dehydrogenase / 2-oxoglutarate reductase: phgdh (103458708).
Step 2: 3-Phosphonooxypyruvate <=> O-Phospho-L-serine. O-Phospho-L-serine + 2-Oxoglutarate <=> 3-Phosphonooxypyruvate + L-Glutamate (R04173, EC 2.6.1.52). Catalysed by phosphoserine aminotransferase: psat1 (103469969).
Step 3: O-Phospho-L-serine => L-Serine. O-Phospho-L-serine + H2O <=> L-Serine + Orthophosphate (R00582, EC 3.1.3.3). Catalysed by phosphoserine phosphatase: psph (103474559).

Reaction sequence 2
Step 1: Choline => Betaine aldehyde. Choline + Acceptor <=> Betaine aldehyde + Reduced acceptor (R01025, EC 1.1.99.1). Catalysed by choline dehydrogenase: chdh (103468014).
Step 2: Betaine aldehyde => Betaine. Betaine aldehyde + NAD+ + H2O <=> Betaine + NADH + 2 H+ (R02565, EC 1.2.1.8). Catalysed by aldehyde dehydrogenase family 7 member A1: aldh7a1 (103464136). Alternatively: Betaine aldehyde + NADP+ + H2O <=> Betaine + NADPH + 2 H+ (R02566, EC 1.2.1.8). Catalysed by aldehyde dehydrogenase family 7 member A1: aldh7a1.

Reaction sequence 3
Step 1: Glycine + Lipoylprotein <=> [Protein]-S8-aminomethyldihydrolipoyllysine + CO2 (R03425, EC 1.4.4.2). Catalysed by glycine cleavage system P protein (glycine dehydrogenase): gldc (103469944).
Step 2: [Protein]-S8-aminomethyldihydrolipoyllysine + Tetrahydrofolate <=> Dihydrolipoylprotein + 5,10-Methylenetetrahydrofolate + Ammonia (R04125, EC 2.1.2.10). Catalysed by glycine cleavage system T protein (aminomethyltransferase): amt (103473527).
Step 3: Dihydrolipoylprotein => Lipoylprotein. Dihydrolipoylprotein + NAD+ <=> Lipoylprotein + NADH + H+ (R03815, EC 1.8.1.4). Catalysed by dihydrolipoyl dehydrogenase: dld (103465642).
Step 4: From the substrate of step 2: Glycine + Tetrahydrofolate => Ammonia + 5,10-Methylenetetrahydrofolate. Glycine + Tetrahydrofolate + NAD+ <=> 5,10-Methylenetetrahydrofolate + Ammonia + CO2 + NADH + H+ (R01221, EC 1.4.1.27). Catalysed by glycine cleavage system P protein (glycine dehydrogenase): gldc; dihydrolipoyl dehydrogenase: dld; glycine cleavage system T protein (aminomethyltransferase): amt; glycine cleavage system H protein: gcshb (103462489).

Reaction sequence 4
Step 1: Betaine => N,N-Dimethylglycine. Betaine + L-Homocysteine <=> N,N-Dimethylglycine + L-Methionine (R02821, EC 2.1.1.5). Catalysed by betaine-homocysteine S-methyltransferase: 103470080, 103470081, bhmt (103473309).
Step 2: N,N-Dimethylglycine => Sarcosine. N,N-Dimethylglycine + Tetrahydrofolate + Electron-transferring flavoprotein <=> Sarcosine + 5,10-Methylenetetrahydrofolate + Reduced electron-transferring flavoprotein (R01565, EC 1.5.8.4). Catalysed by dimethylglycine dehydrogenase: dmgdh (103473305).
Step 3: Sarcosine => Glycine. Sarcosine + Tetrahydrofolate + Electron-transferring flavoprotein <=> Glycine + 5,10-Methylenetetrahydrofolate + Reduced electron-transferring flavoprotein (R00611, EC 1.5.8.3). Catalysed by sarcosine dehydrogenase: sardh (103473627).

Reaction sequence 5
Step 1: L-Serine + L-Homocysteine => L-Cystathionine. L-Serine + L-Homocysteine <=> L-Cystathionine + H2O (R01290, EC 4.2.1.22). Catalysed by cystathionine beta-synthase: cbsb (103459803), 103474492.
Step 2: L-Cystathionine <=> L-Cysteine. L-Cystathionine + H2O <=> L-Cysteine + Ammonia + 2-Oxobutanoate (R01001, EC 4.4.1.1). Catalysed by cystathionine gamma-lyase: cth (103463490).

Reaction sequence 6
Step 1: L-Arginine => Guanidinoacetate. L-Arginine + Glycine <=> L-Ornithine + Guanidinoacetate (R00565, EC 2.1.4.1). Catalysed by glycine amidinotransferase: gatm (103462051).
Step 2: Guanidinoacetate => Creatine. S-Adenosyl-L-methionine + Guanidinoacetate <=> S-Adenosyl-L-homocysteine + Creatine (R01883, EC 2.1.1.2). Catalysed by guanidinoacetate N-methyltransferase: gamt (103463348).
Step 3: Creatine => Phosphocreatine. ATP + Creatine <=> ADP + Phosphocreatine (R01881, EC 2.7.3.2). Catalysed by creatine kinase: 103457118, ckba (103458142), 103465691, ckmt2 (103470075), ckmt2a (103473497); creatine kinase M-type: ckmb (103475166), ckma (103476197).
Step 4: Phosphocreatine => Creatinine. Phosphocreatine <=> Creatinine + Orthophosphate (R07420). Non-enzymatic.

Reaction sequence 7 (genes listed for only part of it)
Step 1: Betaine => N,N-Dimethylglycine. Reaction R13016. No gene is listed for this step.
Step 2: N,N-Dimethylglycine => Sarcosine. Reaction R01565 (dmgdh), as in step 2 of reaction sequence 4.
Step 3: Sarcosine => Glycine. Sarcosine + H2O + Oxygen <=> Glycine + Formaldehyde + Hydrogen peroxide (R00610, EC 1.5.3.1). Catalysed by sarcosine oxidase / L-pipecolate oxidase: pipox (103474319).
Step 4: Glycine <=> L-Serine. 5,10-Methylenetetrahydrofolate + Glycine + H2O <=> Tetrahydrofolate + L-Serine (R00945, EC 2.1.2.1). Catalysed by glycine hydroxymethyltransferase: shmt2 (103464394), 103468040, shmt1 (103468538).
Step 5: L-Serine => Pyruvate. L-Serine <=> Pyruvate + Ammonia (R00220, EC 4.3.1.17, 4.3.1.19). Catalysed by threonine dehydratase: 103477344; L-serine/L-threonine ammonia-lyase: sdsl (103460681), sds (103470553).

Further reactions
* L-Threonine <=> Glycine. L-Threonine <=> Glycine + Acetaldehyde (R00751, EC 4.1.2.48). Catalysed by threonine aldolase: tha1 (103481824).
* Glycine => Glyoxylate. Glycine + H2O + Oxygen <=> Glyoxylate + Ammonia + Hydrogen peroxide (R00366, EC 1.4.3.3). Catalysed by D-amino-acid oxidase: dao (103470317).
* Glycine <=> L-2-Amino-3-oxobutanoic acid. Acetyl-CoA + Glycine <=> CoA + L-2-Amino-3-oxobutanoic acid (R00371, EC 2.3.1.29). Catalysed by glycine C-acetyltransferase: gcat (103468519).
* Aminoacetone => Methylglyoxal. Aminoacetone + H2O + Oxygen <=> Methylglyoxal + Ammonia + Hydrogen peroxide (R02529, EC 1.4.3.21, 1.4.3.4). Catalysed by monoamine oxidase: 103474005, maoa (103481637); primary-amine oxidase: aoc2 (103468150).
* Glycine <=> Glyoxylate. Glycine + 2-Oxoglutarate <=> Glyoxylate + L-Glutamate (R00372, EC 2.6.1.44). Catalysed by alanine-glyoxylate transaminase / (R)-3-amino-2-methylpropionate-pyruvate transaminase: agxt2 (103473873); alanine-glyoxylate transaminase / serine-glyoxylate transaminase / serine-pyruvate transaminase: agxtb (103461416), agxta (103463960), 103479647.
* Glycine => 5-Aminolevulinate. Succinyl-CoA + Glycine <=> 5-Aminolevulinate + CoA + CO2 (R00830, EC 2.3.1.37). Catalysed by 5-aminolevulinate synthase: alas1 (103464428), alas2 (103468004), 103481316.
* Glycine <=> L-Allothreonine. L-Allothreonine <=> Glycine + Acetaldehyde (R06171, EC 4.1.2.48). Catalysed by threonine aldolase: tha1.
* L-Threonine => 2-Oxobutanoate. L-Threonine <=> 2-Oxobutanoate + Ammonia (R00996, EC 4.3.1.19). Catalysed by threonine dehydratase: 103477344; L-serine/L-threonine ammonia-lyase: sdsl, sds.
* L-Threonine => L-2-Amino-3-oxobutanoic acid. L-Threonine + NAD+ <=> L-2-Amino-3-oxobutanoic acid + NADH + H+ (R01465, EC 1.1.1.103). Catalysed by threonine 3-dehydrogenase: tdh (103457629), tdh2 (103458637).
* L-Serine <=> Hydroxypyruvate. L-Serine + Pyruvate <=> Hydroxypyruvate + L-Alanine (R00585, EC 2.6.1.51). Catalysed by alanine-glyoxylate transaminase / serine-glyoxylate transaminase / serine-pyruvate transaminase: agxtb, agxta, 103479647.
* L-Serine <=> Glycine. L-Serine + Glyoxylate <=> Hydroxypyruvate + Glycine (R00588, EC 2.6.1.45). Catalysed by alanine-glyoxylate transaminase / serine-glyoxylate transaminase / serine-pyruvate transaminase: agxtb, agxta, 103479647.
* D-Serine <=> Pyruvate. D-Serine <=> Pyruvate + Ammonia (R00221, EC 4.3.1.18). Catalysed by D-serine ammonia-lyase: 103478854.
* L-Serine => L-Cysteine. L-Serine + Hydrogen sulfide <=> L-Cysteine + H2O (R00891, EC 4.2.1.22). Catalysed by cystathionine beta-synthase: cbsb, 103474492.
* D-Glycerate <=> Hydroxypyruvate. D-Glycerate + NAD+ <=> Hydroxypyruvate + NADH + H+ (R01388, EC 1.1.1.81). Catalysed by glyoxylate/hydroxypyruvate reductase: grhprb (103466594), grhpra (103471304).
* D-Glycerate <=> Hydroxypyruvate. D-Glycerate + NADP+ <=> Hydroxypyruvate + NADPH + H+ (R01392, EC 1.1.1.79, 1.1.1.81). Catalysed by glyoxylate/hydroxypyruvate reductase: grhprb, grhpra.
* D-Glycerate => 2-Phospho-D-glycerate. D-Glycerate + ATP <=> 2-Phospho-D-glycerate + ADP (R08572, EC 2.7.1.165). Catalysed by glycerate 2-kinase: glyctk (103464499).
* 2-Phospho-D-glycerate <=> 3-Phospho-D-glycerate (R01518, EC 5.4.2.11). Catalysed by 2,3-bisphosphoglycerate-dependent phosphoglycerate mutase: pgam1b (103465753), pgam2 (103473575), pgam1 (103476893); bisphosphoglycerate/phosphoglycerate mutase: bpgm (103465823).

Compounds on the reference map, across all species
CO2; Ammonia; Pyruvate; Glycine; Glyoxylate; L-Aspartate; L-Serine; L-Tryptophan; L-Cysteine; Tetrahydrofolate; 2-Oxobutanoate; Choline; 5,10-Methylenetetrahydrofolate; Hydroxypyruvate; L-Threonine; 3-Phospho-D-glycerate; Sarcosine; D-Glycerate; L-Homoserine; Creatine; 5-Aminolevulinate; L-Aspartate 4-semialdehyde; Methylglyoxal; Betaine aldehyde; Guanidinoacetate; 2-Phospho-D-glycerate; Betaine; D-Serine; 1,3-Diaminopropane; O-Phospho-L-serine; N,N-Dimethylglycine; O-Phospho-L-homoserine; [Protein]-S8-aminomethyldihydrolipoyllysine; Aminoacetone; Lipoylprotein; L-Cystathionine; Phosphatidylserine; Dihydrolipoylprotein; 4-Phospho-L-aspartate; (R)-1-Aminopropan-2-ol; 3-Phosphonooxypyruvate; L-2,4-Diaminobutanoate; L-2-Amino-3-oxobutanoic acid; L-Allothreonine; Ectoine; N(gamma)-Acetyldiaminobutyrate; 5-Hydroxyectoine; N(alpha)-Acetyl-L-2,4-diaminobutyrate

The pathway described above: Glycine, serine and threonine metabolism - Poecilia reticulata (guppy)
KEGG pathway pret00260
Class: Metabolism > Amino acid metabolism

Serine is derived from 3-phospho-D-glycerate, an intermediate of glycolysis, and glycine is derived from serine. Threonine is an essential amino acid, which animals cannot synthesize. In bacteria and plants, threonine is derived from aspartate.

Modules complete in this genome
* Serine biosynthesis, glycerate-3P => serine (M00020)
* Cysteine biosynthesis, homocysteine + serine => cysteine (M00338)
* Creatine pathway (M00047)
* Betaine biosynthesis, choline => betaine (M00555)
* Glycine cleavage system (M00621)
* Betaine metabolism, animals, betaine => glycine (M00974)

Related pathways
* Glycolysis / Gluconeogenesis; Citrate cycle (TCA cycle); Purine metabolism; Alanine, aspartate and glutamate metabolism; Cysteine and methionine metabolism; Valine, leucine and isoleucine biosynthesis; Arginine and proline metabolism; D-Amino acid metabolism; Glycerophospholipid metabolism; Sphingolipid metabolism; Pyruvate metabolism; Glyoxylate and dicarboxylate metabolism; Propanoate metabolism; Porphyrin metabolism; Sulfur metabolism
